Tricarboxylic acid cycle in Xiphorhynchus elegans

Class: Carbohydrate metabolism. Proteins placed by automatic annotation (unreviewed entries).

Sub-pathway: isocitrate from oxaloacetate
Step 2 of 2: aconitate hydratase (EC 4.2.1.3). Genes: Aco2 (XIPELE_R13054, A0A7L3PD79)
  citrate = D-threo-isocitrate [RHEA:10336]

Sub-pathway: succinate from succinyl-CoA (ligase route)
Step 1 of 1: succinate--CoA ligase (ADP-forming) (EC 6.2.1.5). Genes: Sucla2 (XIPELE_R01159, A0A7L3PCJ6)
  succinate + ATP + CoA = succinyl-CoA + ADP + phosphate [RHEA:17661]
Step 1 of 1: succinate--CoA ligase (GDP-forming) (EC 6.2.1.4). Genes: Suclg2 (XIPELE_R06897, A0A7L3P5U8)
  GTP + succinate + CoA = succinyl-CoA + GDP + phosphate [RHEA:22120]

Sub-pathway: fumarate from succinate (eukaryal route)
Step 1 of 1: succinate dehydrogenase (EC 1.3.5.1). Genes: Sdhb (XIPELE_R03652, A0A7L3Q0B0)
  a quinone + succinate = fumarate + a quinol [RHEA:40523]

Sub-pathway: (S)-malate from fumarate
Step 1 of 1: fumarate hydratase (EC 4.2.1.2). Genes: Fh (XIPELE_R03171, A0A7L3P5C2)
  (S)-malate = fumarate + H2O [RHEA:12460]
